DNA damage response
Phyllostachys edulis, MapMan bin assignment (PLAZA 5.0)

Identifier: 14
Child terms with annotated genes: DNA damage response > DNA damage sensing and signalling (15); DNA damage response > DNA-protein crosslink (DPC) repair (3); DNA damage response > DNA repair polymerase activities (8); DNA damage response > homologous recombination repair (HR) (57); DNA damage response > nonhomologous end-joining (NHEJ) repair (10); DNA damage response > base excision repair (BER) (48); DNA damage response > nucleotide excision repair (NER) (36); DNA damage response > mismatch repair (MMR) (6); DNA damage response > interstrand crosslink (ICL) repair (2); DNA damage response > photoreactivation (7)

DNA damage response > DNA damage sensing and signalling (15):
- PH02Gene19644
- PH02Gene19145
- PH02Gene14480
- PH02Gene13025
- PH02Gene09772
- PH02Gene29465
- PH02Gene05304
- PH02Gene47304
- PH02Gene14627
- PH02Gene18568
- PH02Gene18823
- PH02Gene47421
- PH02Gene28157
- PH02Gene36223
- PH02Gene20737

DNA damage response > DNA-protein crosslink (DPC) repair (3):
PH02Gene38857, PH02Gene43930, PH02Gene02674

DNA damage response > DNA repair polymerase activities (8):
PH02Gene08647, PH02Gene08984, PH02Gene17580, PH02Gene21789, PH02Gene23623, PH02Gene33074, PH02Gene34716, PH02Gene44262

DNA damage response > homologous recombination repair (HR) (57):
PH02Gene00691, PH02Gene02410, PH02Gene04260, PH02Gene04393, PH02Gene06248, PH02Gene08280, PH02Gene08487, PH02Gene09638, PH02Gene10305, PH02Gene11604, PH02Gene12867, PH02Gene13980, PH02Gene17383, PH02Gene17855, PH02Gene18225, PH02Gene18651, PH02Gene18737, PH02Gene19474, PH02Gene19881, PH02Gene20164, PH02Gene21113, PH02Gene21146, PH02Gene22497, PH02Gene24028, PH02Gene24604,
PH02Gene25562, PH02Gene25651, PH02Gene25652, PH02Gene25665, PH02Gene27778, PH02Gene29897, PH02Gene30431, PH02Gene30436, PH02Gene30464, PH02Gene31635, PH02Gene31913, PH02Gene32581, PH02Gene33033, PH02Gene34124, PH02Gene34934, PH02Gene37279, PH02Gene37457, PH02Gene39007, PH02Gene39375, PH02Gene39547, PH02Gene39750, PH02Gene41027, PH02Gene41800, PH02Gene42382, PH02Gene44016,
PH02Gene44126, PH02Gene44449, PH02Gene44450, PH02Gene44451, PH02Gene45253, PH02Gene46493, PH02Gene49913

DNA damage response > nonhomologous end-joining (NHEJ) repair (10):
- PH02Gene32129
- PH02Gene20313
- PH02Gene20033
- PH02Gene21316
- PH02Gene23703
- PH02Gene08901
- PH02Gene20312
- PH02Gene12512
- PH02Gene05720
- PH02Gene10163

DNA damage response > base excision repair (BER) (48):
PH02Gene03871, PH02Gene05006, PH02Gene05376, PH02Gene05995, PH02Gene08736, PH02Gene09068, PH02Gene11594, PH02Gene12964, PH02Gene13888, PH02Gene17439, PH02Gene20256, PH02Gene20793, PH02Gene21355, PH02Gene21804, PH02Gene22999, PH02Gene23084, PH02Gene23459, PH02Gene25067, PH02Gene26314, PH02Gene26699, PH02Gene27938, PH02Gene28234, PH02Gene28852, PH02Gene28853, PH02Gene30802,
PH02Gene31534, PH02Gene32006, PH02Gene33112, PH02Gene33163, PH02Gene33728, PH02Gene34148, PH02Gene34605, PH02Gene35367, PH02Gene36320, PH02Gene36646, PH02Gene37655, PH02Gene38134, PH02Gene38135, PH02Gene39902, PH02Gene44653, PH02Gene44654, PH02Gene45202, PH02Gene45314, PH02Gene46761, PH02Gene47051, PH02Gene48761, PH02Gene49944, PH02Gene51281

DNA damage response > nucleotide excision repair (NER) (36):
PH02Gene41447, PH02Gene26126, PH02Gene04101, PH02Gene11549, PH02Gene26372, PH02Gene43458, PH02Gene45296, PH02Gene42043, PH02Gene33419, PH02Gene16091, PH02Gene30207, PH02Gene15376, PH02Gene12717, PH02Gene22284, PH02Gene43765, PH02Gene12560, PH02Gene00721, PH02Gene11896, PH02Gene27261, PH02Gene06591, PH02Gene37538, PH02Gene10237, PH02Gene29583, PH02Gene33461, PH02Gene10376,
PH02Gene11637, PH02Gene15499, PH02Gene11290, PH02Gene06601, PH02Gene17387, PH02Gene34526, PH02Gene12835, PH02Gene26902, PH02Gene24554, PH02Gene14604, PH02Gene06421

DNA damage response > mismatch repair (MMR) (6):
PH02Gene04735 PH02Gene06825 PH02Gene13809 PH02Gene26028 PH02Gene29628 PH02Gene46160

DNA damage response > interstrand crosslink (ICL) repair (2):
PH02Gene29365, PH02Gene37019

DNA damage response > photoreactivation (7):
- PH02Gene03377
- PH02Gene12050
- PH02Gene17612
- PH02Gene41545
- PH02Gene45751
- PH02Gene46976
- PH02Gene50561
